L-serine biosynthesis in Staphylococcus epidermidis RP62A

Class: Amino-acid biosynthesis. Proteins placed by automatic annotation (unreviewed entries).

Sub-pathway: L-serine from 3-phospho-D-glycerate
Step 1 of 3: phosphoglycerate dehydrogenase (EC 1.1.1.95); 2-oxoglutarate reductase (EC 1.1.1.399). Genes: serA (SERP1288, Q5HNI1)
  (2R)-3-phosphoglycerate + NAD(+) = 3-phosphooxypyruvate + NADH + H(+) [RHEA:12641]
  (R)-2-hydroxyglutarate + NAD(+) = 2-oxoglutarate + NADH + H(+) [RHEA:49612]
